# Riemerella anatipestifer RA-CH-1

Carbohydrate-active enzymes of this genome, by CAZy family (locus or protein name [GenBank protein]).
Taxonomy ID: 1228997
Lineage: cellular organisms; Bacteria; Pseudomonadati; FCB group; Bacteroidota/Chlorobiota group; Bacteroidota; Flavobacteriia; Flavobacteriales; Weeksellaceae; Riemerella; Riemerella anatipestifer
Glycoside Hydrolases (GH) in 11 proteins; GlycosylTransferases (GT) in 36 proteins; Carbohydrate Esterases (CE) in 2 proteins; Carbohydrate-Binding Modules (CBM) in 2 proteins

GH3 (1): B739_0416 [AFR35020.1]
GH16 (1): B739_0049 [AFR34658.1]
GH17 (2): B739_0044 (fragment) [AFR34653.1]; B739_0047 [AFR34656.1]
GH25 (1): B739_1069 [AFR35668.1]
GH30 (1): B739_0046 [AFR34655.1]
GH73 (1): B739_0725 [AFR35327.1]
GH73+CBM50+CBM50 (1): B739_0145 [AFR34753.1]
GH97 (1): B739_2091 [AFR36673.1]
GH149 (1): B739_0048 [AFR34657.1]
GH171 (1): B739_0289 [AFR34895.1]
GT2 (15): B739_1194 [AFR35792.1]; B739_0703 [AFR35306.1]; B739_1878 [AFR36462.1]; B739_0660 [AFR35264.1]; B739_0928 [AFR35528.1]; B739_1734 [AFR36318.1]; B739_0649 [AFR35253.1]; B739_1932 [AFR36514.1]; B739_0427 [AFR35031.1]; B739_1884 [AFR36468.1]; B739_1771 [AFR36355.1]; B739_1012 (fragment) [AFR35611.1]; B739_1014 [AFR35613.1]; B739_0429 (fragment) [AFR35033.1]; B739_0430 (fragment) [AFR35034.1]
GT4 (10): B739_1930 [AFR36512.1]; B739_0710 (fragment) [AFR35312.1]; B739_1017 [AFR35616.1]; B739_0415 [AFR35019.1]; B739_1011 [AFR35610.1]; B739_1013 [AFR35612.1]; B739_1131 [AFR35729.1]; B739_1132 [AFR35730.1]; B739_2026 [AFR36608.1]; B739_0894 (probable fragment) [AFR35495.1]
GT5 (1): B739_0225 (fragment) [AFR34832.1]
GT19 (1): B739_1148 [AFR35746.1]
GT28 (1): B739_0850 [AFR35451.1]
GT30 (1): B739_0524 [AFR35128.1]
GT32 (1): B739_0433 [AFR35037.1]
GT51 (2): B739_2078 [AFR36660.1]; B739_0692 [AFR35296.1]
GT119 (2): B739_0529 [AFR35133.1]; B739_0849 [AFR35450.1]
GT122 (1): B739_0659 [AFR35263.1]
GTnc (1): B739_0088 [AFR34696.1]
CE11 (1): B739_1322 [AFR35920.1]
CE14 (1): B739_0937 [AFR35537.1]
CBM4 (1): B739_0043 [AFR34652.1]